Pathway: Galactose metabolism - Thermococcus aciditolerans
KEGG pathway them00052
Organism: Thermococcus aciditolerans (Prokaryotes > Archaea > Methanobacteriota > Thermococcus)
Derived from the reference map by orthology, which does not show that the pathway is active here.
Class: Metabolism > Carbohydrate metabolism

## Galactose degradation, Leloir pathway, galactose => alpha-D-glucose-1P (module M00632, partly present)
1) D-Galactose => alpha-D-Galactose. Reaction R10619. No gene is listed for this step.
2) alpha-D-Galactose => alpha-D-Galactose 1-phosphate. Reaction R01092. No gene is listed for this step.
3) alpha-D-Galactose 1-phosphate + UDP-glucose <=> UDP-alpha-D-galactose + D-Glucose 1-phosphate. UDP-glucose + alpha-D-Galactose 1-phosphate <=> D-Glucose 1-phosphate + UDP-alpha-D-galactose (R00955, EC 2.7.7.12). Catalysed by UDPglucose--hexose-1-phosphate uridylyltransferase: galT (FPV09_04045).
4) UDP-alpha-D-galactose <=> UDP-glucose. UDP-glucose <=> UDP-alpha-D-galactose (R00291, EC 5.1.3.2). Catalysed by UDP-glucose 4-epimerase: FPV09_07680, FPV09_00230.

## Further reactions
D-Glucose 1-phosphate <=> alpha-D-Glucose 6-phosphate (R00959, EC 5.4.2.2). Catalysed by phosphomannomutase / phosphoglucomutase: glmM (FPV09_05305).
